Nitrate reduction (assimilation) in Micromonospora sediminicola

Class: Nitrogen metabolism. Proteins placed by automatic annotation (unreviewed entries).

Member: assimilatory sulfite reductase (ferredoxin) (EC 1.8.7.1). Genes: GA0070622_1352 (A0A1A9B5N8)
  hydrogen sulfide + 6 oxidized [2Fe-2S]-[ferredoxin] + 3 H2O = sulfite + 6 reduced [2Fe-2S]-[ferredoxin] + 7 H(+) [RHEA:23132]
